A KEGG organism pathway
Organism: Thermotoga maritima MSB8 (Prokaryotes > Bacteria > Thermotogota > Thermotoga)
Derived from the reference map by orthology, which does not show that the pathway is active here.

[Reaction sequence 1]
Step 1: Acetyl-[acyl-carrier protein] + Malonyl-[acyl-carrier protein] => Acetoacetyl-[acp]. Acetyl-[acyl-carrier protein] + Malonyl-[acyl-carrier protein] <=> Acetoacetyl-[acp] + CO2 + Acyl-carrier protein (R04355, EC 2.3.1.179). Catalysed by 3-oxoacyl-[acyl-carrier-protein] synthase II: TM0802.
Step 2: Acetoacetyl-[acp] <=> (3R)-3-Hydroxybutanoyl-[acyl-carrier protein]. (3R)-3-Hydroxybutanoyl-[acyl-carrier protein] + NADP+ <=> Acetoacetyl-[acp] + NADPH + H+ (R04533, EC 1.1.1.100). Catalysed by 3-oxoacyl-[acyl-carrier protein] reductase: TM1169, TM1724.
Step 3: (3R)-3-Hydroxybutanoyl-[acyl-carrier protein] <=> But-2-enoyl-[acyl-carrier protein]. (3R)-3-Hydroxybutanoyl-[acyl-carrier protein] <=> But-2-enoyl-[acyl-carrier protein] + H2O (R04428, EC 4.2.1.59). Catalysed by 3-hydroxyacyl-[acyl-carrier-protein] dehydratase: TM0801.
Step 4: But-2-enoyl-[acyl-carrier protein] <=> Butyryl-[acp]. Butyryl-[acp] + NAD+ <=> But-2-enoyl-[acyl-carrier protein] + NADH + H+ (R04429, EC 1.3.1.9). Catalysed by enoyl-[acyl-carrier protein] reductase II: TM0800.
Step 5: Butyryl-[acp] + Malonyl-[acyl-carrier protein] => 3-Oxohexanoyl-[acp]. Butyryl-[acp] + Malonyl-[acyl-carrier protein] <=> 3-Oxohexanoyl-[acp] + CO2 + Acyl-carrier protein (R04952, EC 2.3.1.179). Catalysed by 3-oxoacyl-[acyl-carrier-protein] synthase II: TM0802.
Step 6: 3-Oxohexanoyl-[acp] <=> (3R)-3-Hydroxyhexanoyl-[acyl-carrier protein]. (3R)-3-Hydroxyhexanoyl-[acyl-carrier protein] + NADP+ <=> 3-Oxohexanoyl-[acp] + NADPH + H+ (R04953, EC 1.1.1.100). Catalysed by 3-oxoacyl-[acyl-carrier protein] reductase: TM1169, TM1724.
Step 7: (3R)-3-Hydroxyhexanoyl-[acyl-carrier protein] <=> trans-Hex-2-enoyl-[acp]. (3R)-3-Hydroxyhexanoyl-[acyl-carrier protein] <=> trans-Hex-2-enoyl-[acp] + H2O (R04954, EC 4.2.1.59). Catalysed by 3-hydroxyacyl-[acyl-carrier-protein] dehydratase: TM0801.
Step 8: trans-Hex-2-enoyl-[acp] <=> Hexanoyl-[acp]. Hexanoyl-[acp] + NAD+ <=> trans-Hex-2-enoyl-[acp] + NADH + H+ (R04955, EC 1.3.1.9). Catalysed by enoyl-[acyl-carrier protein] reductase II: TM0800.
Step 9: Hexanoyl-[acp] + Malonyl-[acyl-carrier protein] => 3-Oxooctanoyl-[acp]. Hexanoyl-[acp] + Malonyl-[acyl-carrier protein] <=> 3-Oxooctanoyl-[acp] + CO2 + Acyl-carrier protein (R04957, EC 2.3.1.179). Catalysed by 3-oxoacyl-[acyl-carrier-protein] synthase II: TM0802.
Step 10: 3-Oxooctanoyl-[acp] <=> (3R)-3-Hydroxyoctanoyl-[acyl-carrier protein]. (3R)-3-Hydroxyoctanoyl-[acyl-carrier protein] + NADP+ <=> 3-Oxooctanoyl-[acp] + NADPH + H+ (R04536, EC 1.1.1.100). Catalysed by 3-oxoacyl-[acyl-carrier protein] reductase: TM1169, TM1724.
Step 11: (3R)-3-Hydroxyoctanoyl-[acyl-carrier protein] <=> trans-Oct-2-enoyl-[acp]. (3R)-3-Hydroxyoctanoyl-[acyl-carrier protein] <=> trans-Oct-2-enoyl-[acp] + H2O (R04537, EC 4.2.1.59). Catalysed by 3-hydroxyacyl-[acyl-carrier-protein] dehydratase: TM0801.
Step 12: trans-Oct-2-enoyl-[acp] <=> Octanoyl-[acp]. Octanoyl-[acp] + NAD+ <=> trans-Oct-2-enoyl-[acp] + NADH + H+ (R04958, EC 1.3.1.9). Catalysed by enoyl-[acyl-carrier protein] reductase II: TM0800.
Step 13: Octanoyl-[acp] + Malonyl-[acyl-carrier protein] => 3-Oxodecanoyl-[acp]. Octanoyl-[acp] + Malonyl-[acyl-carrier protein] <=> 3-Oxodecanoyl-[acp] + CO2 + Acyl-carrier protein (R04960, EC 2.3.1.179). Catalysed by 3-oxoacyl-[acyl-carrier-protein] synthase II: TM0802.
Step 14: 3-Oxodecanoyl-[acp] <=> (3R)-3-Hydroxydecanoyl-[acyl-carrier protein]. (3R)-3-Hydroxydecanoyl-[acyl-carrier protein] + NADP+ <=> 3-Oxodecanoyl-[acp] + NADPH (R04534, EC 1.1.1.100). Catalysed by 3-oxoacyl-[acyl-carrier protein] reductase: TM1169, TM1724.
Step 15: (3R)-3-Hydroxydecanoyl-[acyl-carrier protein] <=> trans-Dec-2-enoyl-[acp]. (3R)-3-Hydroxydecanoyl-[acyl-carrier protein] <=> trans-Dec-2-enoyl-[acp] + H2O (R04535, EC 4.2.1.59). Catalysed by 3-hydroxyacyl-[acyl-carrier-protein] dehydratase: TM0801.
Step 16: trans-Dec-2-enoyl-[acp] <=> Decanoyl-[acp]. Decanoyl-[acp] + NAD+ <=> trans-Dec-2-enoyl-[acp] + NADH + H+ (R04961, EC 1.3.1.9). Catalysed by enoyl-[acyl-carrier protein] reductase II: TM0800.
Step 17: Decanoyl-[acp] + Malonyl-[acyl-carrier protein] => 3-Oxododecanoyl-[acp]. Decanoyl-[acp] + Malonyl-[acyl-carrier protein] <=> 3-Oxododecanoyl-[acp] + CO2 + Acyl-carrier protein (R04963, EC 2.3.1.179). Catalysed by 3-oxoacyl-[acyl-carrier-protein] synthase II: TM0802.
Step 18: 3-Oxododecanoyl-[acp] <=> (3R)-3-Hydroxydodecanoyl-[acyl-carrier protein]. (3R)-3-Hydroxydodecanoyl-[acyl-carrier protein] + NADP+ <=> 3-Oxododecanoyl-[acp] + NADPH + H+ (R04964, EC 1.1.1.100). Catalysed by 3-oxoacyl-[acyl-carrier protein] reductase: TM1169, TM1724.
Step 19: (3R)-3-Hydroxydodecanoyl-[acyl-carrier protein] <=> trans-Dodec-2-enoyl-[acp]. (3R)-3-Hydroxydodecanoyl-[acyl-carrier protein] <=> trans-Dodec-2-enoyl-[acp] + H2O (R04965, EC 4.2.1.59). Catalysed by 3-hydroxyacyl-[acyl-carrier-protein] dehydratase: TM0801.
Step 20: trans-Dodec-2-enoyl-[acp] <=> Dodecanoyl-[acyl-carrier protein]. Dodecanoyl-[acyl-carrier protein] + NAD+ <=> trans-Dodec-2-enoyl-[acp] + NADH + H+ (R04724, EC 1.3.1.9). Catalysed by enoyl-[acyl-carrier protein] reductase II: TM0800.
Step 21: Dodecanoyl-[acyl-carrier protein] + Malonyl-[acyl-carrier protein] => 3-Oxotetradecanoyl-[acp]. Dodecanoyl-[acyl-carrier protein] + Malonyl-[acyl-carrier protein] <=> 3-Oxotetradecanoyl-[acp] + CO2 + Acyl-carrier protein (R04726, EC 2.3.1.179). Catalysed by 3-oxoacyl-[acyl-carrier-protein] synthase II: TM0802.
Step 22: 3-Oxotetradecanoyl-[acp] <=> (3R)-3-Hydroxytetradecanoyl-[acyl-carrier protein]. (3R)-3-Hydroxytetradecanoyl-[acyl-carrier protein] + NADP+ <=> 3-Oxotetradecanoyl-[acp] + NADPH + H+ (R04566, EC 1.1.1.100). Catalysed by 3-oxoacyl-[acyl-carrier protein] reductase: TM1169, TM1724.
Step 23: (3R)-3-Hydroxytetradecanoyl-[acyl-carrier protein] <=> trans-Tetradec-2-enoyl-[acp]. (3R)-3-Hydroxytetradecanoyl-[acyl-carrier protein] <=> trans-Tetradec-2-enoyl-[acp] + H2O (R04568, EC 4.2.1.59). Catalysed by 3-hydroxyacyl-[acyl-carrier-protein] dehydratase: TM0801.
Step 24: trans-Tetradec-2-enoyl-[acp] <=> Tetradecanoyl-[acp]. Tetradecanoyl-[acp] + NAD+ <=> trans-Tetradec-2-enoyl-[acp] + NADH + H+ (R04966, EC 1.3.1.9). Catalysed by enoyl-[acyl-carrier protein] reductase II: TM0800.
Step 25: Tetradecanoyl-[acp] + Malonyl-[acyl-carrier protein] => 3-Oxohexadecanoyl-[acp]. Tetradecanoyl-[acp] + Malonyl-[acyl-carrier protein] <=> 3-Oxohexadecanoyl-[acp] + CO2 + Acyl-carrier protein (R04968, EC 2.3.1.179). Catalysed by 3-oxoacyl-[acyl-carrier-protein] synthase II: TM0802.
Step 26: 3-Oxohexadecanoyl-[acp] <=> (3R)-3-Hydroxypalmitoyl-[acyl-carrier protein]. (3R)-3-Hydroxypalmitoyl-[acyl-carrier protein] + NADP+ <=> 3-Oxohexadecanoyl-[acp] + NADPH + H+ (R04543, EC 1.1.1.100). Catalysed by 3-oxoacyl-[acyl-carrier protein] reductase: TM1169, TM1724.
Step 27: (3R)-3-Hydroxypalmitoyl-[acyl-carrier protein] <=> trans-Hexadec-2-enoyl-[acp]. (3R)-3-Hydroxypalmitoyl-[acyl-carrier protein] <=> trans-Hexadec-2-enoyl-[acp] + H2O (R04544, EC 4.2.1.59). Catalysed by 3-hydroxyacyl-[acyl-carrier-protein] dehydratase: TM0801.
Step 28: trans-Hexadec-2-enoyl-[acp] <=> Hexadecanoyl-[acp]. Hexadecanoyl-[acp] + NAD+ <=> trans-Hexadec-2-enoyl-[acp] + NADH + H+ (R04969, EC 1.3.1.9). Catalysed by enoyl-[acyl-carrier protein] reductase II: TM0800.

[Further reactions]
- Malonyl-CoA => Malonyl-[acyl-carrier protein]. Malonyl-CoA + Acyl-carrier protein <=> CoA + Malonyl-[acyl-carrier protein] (R01626, EC 2.3.1.39). Catalysed by [acyl-carrier-protein] S-malonyltransferase: TM0798.
- Acyl-[acyl-carrier protein] + Malonyl-[acyl-carrier protein] => 3-Oxoacyl-[acyl-carrier protein]. Acyl-[acyl-carrier protein] + Malonyl-[acyl-carrier protein] <=> 3-Oxoacyl-[acyl-carrier protein] + CO2 + Acyl-carrier protein (R02768, EC 2.3.1.179). Catalysed by 3-oxoacyl-[acyl-carrier-protein] synthase II: TM0802.
- 3-Oxoacyl-[acyl-carrier protein] <=> (3R)-3-Hydroxyacyl-[acyl-carrier protein]. (3R)-3-Hydroxyacyl-[acyl-carrier protein] + NADP+ <=> 3-Oxoacyl-[acyl-carrier protein] + NADPH + H+ (R02767, EC 1.1.1.100). Catalysed by 3-oxoacyl-[acyl-carrier protein] reductase: TM1169, TM1724.
- (3R)-3-Hydroxyacyl-[acyl-carrier protein] <=> trans-2,3-Dehydroacyl-[acyl-carrier protein]. (3R)-3-Hydroxyacyl-[acyl-carrier protein] <=> trans-2,3-Dehydroacyl-[acyl-carrier protein] + H2O (R10208, EC 4.2.1.59). Catalysed by 3-hydroxyacyl-[acyl-carrier-protein] dehydratase: TM0801.
- trans-2,3-Dehydroacyl-[acyl-carrier protein] <=> Acyl-[acyl-carrier protein]. Acyl-[acyl-carrier protein] + NAD+ <=> trans-2,3-Dehydroacyl-[acyl-carrier protein] + NADH + H+ (R01403, EC 1.3.1.9). Catalysed by enoyl-[acyl-carrier protein] reductase II: TM0800.
- Hexadecanoyl-[acp] + Malonyl-[acyl-carrier protein] => 3-Oxostearoyl-[acp]. Hexadecanoyl-[acp] + Malonyl-[acyl-carrier protein] <=> 3-Oxostearoyl-[acp] + Acyl-carrier protein + CO2 (R07762, EC 2.3.1.179). Catalysed by 3-oxoacyl-[acyl-carrier-protein] synthase II: TM0802.
- 3-Oxostearoyl-[acp] <=> (3R)-3-Hydroxyoctadecanoyl-[acyl-carrier protein]. 3-Oxostearoyl-[acp] + NADPH + H+ <=> (3R)-3-Hydroxyoctadecanoyl-[acyl-carrier protein] + NADP+ (R07763, EC 1.1.1.100). Catalysed by 3-oxoacyl-[acyl-carrier protein] reductase: TM1169, TM1724.
- (3R)-3-Hydroxyoctadecanoyl-[acyl-carrier protein] <=> (2E)-Octadecenoyl-[acp]. (3R)-3-Hydroxyoctadecanoyl-[acyl-carrier protein] <=> (2E)-Octadecenoyl-[acp] + H2O (R07764, EC 2.3.1.-, 4.2.1.-). Catalysed by 3-hydroxyacyl-[acyl-carrier-protein] dehydratase: TM0801.
- (2E)-Octadecenoyl-[acp] <=> Octadecanoyl-[acyl-carrier protein]. (2E)-Octadecenoyl-[acp] + NADH + H+ <=> Octadecanoyl-[acyl-carrier protein] + NAD+ (R07765, EC 1.3.1.9). Catalysed by enoyl-[acyl-carrier protein] reductase II: TM0800.

[Other genes on the map]
- TM0175: acyl carrier protein [K02078]
- TM0662: acyl carrier protein [K02078]

This pathway is Fatty acid biosynthesis - Thermotoga maritima MSB8.
KEGG pathway tma00061
Class: Metabolism > Lipid metabolism

[Modules complete in this genome]
- Fatty acid biosynthesis, elongation (M00083)
